Xylene degradation - Thalassobellus suaedae
KEGG pathway tsx00622
Organism: Thalassobellus suaedae (Prokaryotes > Bacteria > Bacteroidota > Thalassobellus)
Derived from the reference map by orthology, which does not show that the pathway is active here.
Only part of this genome's gene assignments is listed here.
Class: Metabolism > Xenobiotics biodegradation and metabolism

## Reactions
2-Hydroxy-5-methyl-cis,cis-muconate <=> 2-Oxo-5-methyl-cis-muconate (R05389, EC 5.3.2.6). Catalysed by 4-oxalocrotonate tautomerase: RHP49_03320.
